One subsystem of EMBL GEMs Halanaerobium congolense WG6, a genome-scale metabolic model of Halanaerobium congolense WG6: 5 reactions and 4 genes.
The model file names no subsystems; reactions are grouped by the subsystem or pathway that their identifiers have in BiGG, VMH, KEGG or MetaCyc, so a group may be only a fragment of its pathway.

reaction | equation | compartment | EC | gene rule | PMID
Nicotinate-mononucleotide adenylyltransferase | ATP + Deamino-NAD+ + L-Glutamine + H2O -> AMP + L-Glutamate + H+ + NAD+ + Diphosphate | cytosol | 6.3.5.1 | WP_073159102.1 | -
Nicotinamide ribonucleotide phosphohydrolase | H2O + NMN -> Phosphate + N Ribosylnicotinamide C11H15N2O5 | cytosol | 3.1.3.5 | C7954_RS02520 | -
Purine nucleoside phosphorylase | Phosphate + N Ribosylnicotinamide C11H15N2O5 <-> H+ + Nicotinamide + Alpha-D-Ribose 1-phosphate | cytosol | 2.4.2.1 | WP_089655070.1 or WP_089716797.1 | -
Nicotinate D-ribonucleotide synthase (ATP) | ATP + Nicotinate D-ribonucleoside -> ADP + H+ + Nicotinate D-ribonucleotide | cytosol | 2.7.1.173 | - | -
5'-nucleotidase | H2O + Nicotinate D-ribonucleotide -> Phosphate + Nicotinate D-ribonucleoside | cytosol | 3.1.3.5 | C7954_RS02520 | -

Genes: WP_073159102.1, C7954_RS02520, WP_089655070.1, WP_089716797.1

Subsystem: NAD Metabolism